Type IV secretion system in Epidermidibacterium keratini EPI-7

Genome GCF_009834025.1 (Actinomycetota); 2 of 18 orthologous groups present.

- VirB4, Type IV secretion system ATPase VirB4 (COG3451): EK0264_RS06665 (WP_006213376.1, 499 aa)
- VirD4, Type IV secretion/DNA transfer system ATPase VirD4/TraG/TraD (COG3505): EK0264_RS04130 (WP_159543224.1, 714 aa), EK0264_RS06685 (WP_063249311.1, 595 aa)
Not found in this genome: VirB1 (COG6031), VirB2 (COG3838), VirB3 (COG3702), VirB5 (COG6032), VirB6 (COG3704), VirB7 (COG6033), VirB8 (COG3736), VirB9 (COG3504), VirB10 (COG2948), VirB11 (COG0630), VirD2 (COG3843), VirJ (COG3946), TraF (COG4959), TrbD (COG5268), TrbF (COG3701), TrbL (COG3846)
